One subsystem of Gut microbiome atlas model msp_1992, a genome-scale metabolic model of unclassified Bacteroides (metagenomic species pangenome msp_1992): 3 reactions.
The model file names no subsystems; reactions are grouped by the subsystem or pathway that their identifiers have in BiGG, VMH, KEGG or MetaCyc, so a group may be only a fragment of its pathway.

1. Carbonic acid hydro-lyase, EC 4.2.1.1
   H+ + H2CO3 <-> H2O + CO2  (cytosol)

2. Ammonia:(acceptor) oxidoreductase, EC 1.7.1.10, 1.7.99.1
   NADH + 2 H+ + Hydroxylamine -> H2O + NAD + NH3  (cytosol)

3. ATP:carbamate phosphotransferase, EC 2.7.2.2
   ADP + Carbamoylphosphate -> ATP + H+ + Carbamate  (cytosol)

Subsystem: Nitrogen metabolism